Tetrahydrofolylpolyglutamate biosynthesis in Calyptomena viridis

Class: Cofactor biosynthesis. Proteins placed by automatic annotation (unreviewed entries).

Member: tetrahydrofolate synthase (EC 6.3.2.17). Genes: Fpgs (CALVIR_R00278, A0A851C8A4)
  (6S)-5,6,7,8-tetrahydrofolyl-(gamma-L-Glu)(n) + L-glutamate + ATP = (6S)-5,6,7,8-tetrahydrofolyl-(gamma-L-Glu)(n+1) + ADP + phosphate + H(+) [RHEA:10580]
